Organism: Mus musculus (translated from human by orthology)
Evidence: text mining, prediction, high-throughput screens or automatic expansion of pathway diagrams; not curated as such by hand

Text-mined or predicted regulation:
- [this gene product] ([this gene product]) induces transcription of [this gene product] [ExTRI; PMID 16670092, 23954877]
- Foxi1 (Forkhead box protein I1) induces transcription of [this gene product] [GEREDB; PMID 17035528]
- Myod1 (Myoblast determination protein 1) induces transcription of [this gene product] [ExTRI; PMID 23840772]
- Pax2 induces transcription of [this gene product] [GEREDB; PMID 17035528]
- Transcription factors without a cited paper, each regulates transcription of [this gene product]: Cebpa [ARACNe-GTEx, PAZAR, DoRothEA confidence D]; Ctbp2, Suz12, Tcf12, Znf263 [ENCODE-proximal]; Ctcf, E2f1, Egr1, Esr1, Foxa1, Foxp1, Gata2, Gata3, Prdm14, Tfap2c [PAZAR, DoRothEA confidence D]; Ep300 [ENCODE-distal]; Klf3, Mbd3 [ReMap, DoRothEA confidence D]; Six2 [ARACNe-GTEx, ReMap, DoRothEA confidence C]

Target: Six1
Identifier: Q62231
Protein name: Homeobox protein SIX1